Phosphatidylglycerol biosynthesis in Channa argus

Class: Phospholipid metabolism. Proteins placed by automatic annotation (unreviewed entries).

Sub-pathway: phosphatidylglycerol from CDP-diacylglycerol
Step 1 of 2: CDP-diacylglycerol--glycerol-3-phosphate 1-phosphatidyltransferase (EC 2.7.8.5). Genes: EXN66_Car019928 (A0A6G1QPF6)
  a CDP-1,2-diacyl-sn-glycerol + sn-glycerol 3-phosphate = a 1,2-diacyl-sn-glycero-3-phospho-(1'-sn-glycero-3'-phosphate) + CMP + H(+) [RHEA:12593]
